Ligand: NECTIN2
Organism: Macaca mulatta

Receptors in cell-cell communication lists:
- CD226 (CD226 antigen): listed by ConnectomeDB2025; inferred from the human pair; PMID 15039383, 15607800, 30888046
- PVRIG: listed by ConnectomeDB2025; inferred from the human pair; PMID 26755705, 30659054, 33147937
- TIGIT: listed by ConnectomeDB2025; inferred from the human pair; PMID 19815499, 28515320, 37542773